CMP-3-deoxy-D-manno-octulosonate biosynthesis in Owenweeksia hongkongensis DSM 17368

Class: Nucleotide-sugar biosynthesis. Proteins placed by automatic annotation (unreviewed entries).

Sub-pathway: CMP-3-deoxy-D-manno-octulosonate from 3-deoxy-D-manno-octulosonate and CTP
Step 1 of 1: 3-deoxy-manno-octulosonate cytidylyltransferase (EC 2.7.7.38). Genes: kdsB (Oweho_0893, G8R2U9)
  3-deoxy-alpha-D-manno-oct-2-ulosonate + CTP = CMP-3-deoxy-beta-D-manno-octulosonate + diphosphate [RHEA:23448]
